# Sulfur metabolism - Thiomicrorhabdus sediminis
KEGG pathway thig00920
Organism: Thiomicrorhabdus sediminis (Prokaryotes > Bacteria > other Gammaproteobacteria > Thiomicrorhabdus)
Projected from a reference pathway through KEGG orthologs, so not all of it need apply to this organism.
Class: Metabolism > Energy metabolism

[Reactions]
- Sulfite <=> Hydrogen sulfide. Hydrogen sulfide + 3 NADP+ + 3 H2O <=> Sulfite + 3 NADPH + 3 H+ (R00858, EC 1.8.1.2). Catalysed by sulfite reductase (NADPH) flavoprotein alpha-component: FE785_09695.
- L-Serine => O-Acetyl-L-serine. L-Serine + Acetyl-CoA <=> O-Acetyl-L-serine + CoA (R00586, EC 2.3.1.30). Catalysed by serine O-acetyltransferase: cysE (FE785_08080).
- Thiosulfate => Sulfate. Thiosulfate + 5 H2O + 8 Ferricytochrome c <=> 2 Sulfate + 8 Ferrocytochrome c + 10 H+ (R10151). Catalysed by L-cysteine S-thiosulfotransferase: soxA (FE785_08145); L-cysteine S-thiosulfotransferase: soxX (FE785_08130); S-sulfosulfanyl-L-cysteine sulfohydrolase: FE785_07125; sulfane dehydrogenase subunit SoxC: soxC (FE785_00695); sulfur-oxidizing protein SoxY: soxY (FE785_08135), soxY (FE785_10050); sulfur-oxidizing protein SoxZ: soxZ (FE785_08140), soxZ (FE785_10045); S-disulfanyl-L-cysteine oxidoreductase SoxD: FE785_00700.
- 3'-Phosphoadenylyl sulfate => Adenylyl sulfate. 3'-Phosphoadenylyl sulfate + H2O <=> Adenylyl sulfate + Orthophosphate (R00508, EC 3.1.3.7). Catalysed by 3'(2'), 5'-bisphosphate nucleotidase: FE785_09220.
- O-Succinyl-L-homoserine + Hydrogen sulfide => Succinate + L-Homocysteine. O-Succinyl-L-homoserine + Hydrogen sulfide <=> L-Homocysteine + Succinate (R01288, EC 2.5.1.-). Catalysed by O-succinylhomoserine sulfhydrylase: FE785_03420.
- Hydrogen sulfide => Polysulfide. n Hydrogen sulfide + n Quinone <=> Polysulfide + n Hydroquinone (R10152, EC 1.8.5.4). Catalysed by sulfide:quinone oxidoreductase: FE785_06045, FE785_06785.
- Thiosulfate => Sulfite. Thiosulfate + Cyanide ion <=> Sulfite + Thiocyanate (R01931, EC 2.8.1.1). Catalysed by thiosulfate sulfurtransferase: FE785_05265, FE785_06900.
- L-Homoserine => O-Succinyl-L-homoserine. Succinyl-CoA + L-Homoserine <=> CoA + O-Succinyl-L-homoserine (R01777, EC 2.3.1.46). Catalysed by homoserine O-acetyltransferase/O-succinyltransferase: FE785_09510.

[Modules complete in this genome]
- Sulfur oxidation, SOX system, thiosulfate => sulfate (M00595)
